# tRNA Charging (SMP0644191)

Organism: Providencia stuartii ATCC 25827
Category: Metabolite Pathway / Metabolic
Propagated by homology from SMP0000820

## Summary
This pathway is a compilation of Escherichia coli tRNA charging reactions involving amino acids transported into the cell. The aminoacyl-tRNA synthetase is an enzyme that attaches the appropriate amino acid onto its tRNA by catalyzing the esterification of a specific cognate amino acid or its precursor to one of all its compatible cognate tRNAs to form an aminoacyl-tRNA, which plays an important role in RNA translation. 20 different Aminoacyl-tRNA synthetases can make 20 different types of aa-tRNA for each amino acid according to the genetic code. This process is called "charging" or "loading" the tRNA with amino acid. Ribosome can transfer the amino acid from tRNA to a growing peptide after the tRNA is charged.

## Compounds and other labels in the diagram
Amino acid; Elongation; Fatty acid; Glycine; Glycyl-tRNA(Gly); Isoleucine--tRNA ligase; L-Alanine; L-Alanyl-tRNA(Ala); L-Arginine; L-Arginyl-tRNA(Arg); L-Asparagine; L-Asparaginyl-tRNA(Asn); L-Aspartic acid; L-Aspartyl-tRNA(Asp); L-Cysteine; L-Cysteinyl-tRNA(Cys); L-Glutamic acid; L-Glutamine; L-Glutaminyl-tRNA(Gln); L-Glutamyl-tRNA(Glu); L-Histidine; L-Histidyl-tRNA(His); L-Isoleucine; L-Isoleucyl-tRNA(Ile); L-Leucine; L-Leucyl-tRNA(Leu); L-Lysine; L-Lysyl-tRNA(Lys); L-Methionine; L-methionyl-tRNA(Met); L-Phenylalanine; L-Phenylalanyl-tRNA(Phe); L-Proline; L-Prolyl-tRNA(Pro); L-Serine; L-Seryl-tRNA(Ser); L-Threonine; L-Threonyl-tRNA(Thr); L-Tryptophan; L-Tryptophyl-tRNA(Trp); L-Tyrosine; L-Tyrosyl-tRNA(Tyr); L-Valine; L-Valyl-tRNA(Val); Protein; tRNA(Ala); tRNA(Arg); tRNA(Asn); tRNA(Asp); tRNA(Cys); tRNA(Gln); tRNA(Glu); tRNA(gly); tRNA(His); tRNA(Ile); tRNA(Leu); tRNA(Lys);  tRNA(Met); tRNA(Phe); tRNA(Pro); tRNA(Ser); tRNA(Thr); tRNA(Trp); tRNA(Tyr); tRNA(Val)